Non-phosphorylated Entner-Doudoroff pathway in Allosaccharopolyspora coralli E2A

Genome GCF_009664835.1 (Actinomycetota); 9 of 11 orthologous groups present.

- Gdh, Glucose 1-dehydrogenase (COG1063; EC 1.1.1.47): GIY23_RS02885 (WP_154075249.1, 344 aa), GIY23_RS05550 (WP_154075673.1, 333 aa), GIY23_RS05945 (WP_228717571.1, 455 aa), GIY23_RS08690 (WP_228717622.1, 415 aa), GIY23_RS15165 (WP_154077257.1, 341 aa), GIY23_RS15265 (WP_154077274.1, 393 aa), GIY23_RS15695 (WP_228717318.1, 344 aa), GIY23_RS18475 (WP_154077818.1, 343 aa), GIY23_RS21625 (WP_154078336.1, 346 aa)
- Gld, Glucose 1-dehydrogenase (COG2303; EC 1.1.5.9): GIY23_RS14910 (WP_154077213.1, 514 aa), GIY23_RS18565 (WP_154077834.1, 539 aa), GIY23_RS19820 (WP_154078034.1, 563 aa)
- Gnl, Gluconolactonase (COG3386; EC 3.1.1.17): GIY23_RS05350 (WP_228717562.1, 300 aa)
- GntF, Gluconate kinase (COG1070; EC 2.7.1.12): GIY23_RS01220 (WP_154074972.1, 499 aa), GIY23_RS03985 (WP_154075418.1, 497 aa), GIY23_RS15710 (WP_154077350.1, 474 aa)
- Gad, Gluconate dehydratase (COG4948; EC 4.2.1.39): GIY23_RS02310 (WP_154075152.1, 331 aa), GIY23_RS06615 (WP_154075851.1, 367 aa), GIY23_RS13840 (WP_222850154.1, 448 aa), GIY23_RS15160 (WP_154077256.1, 404 aa)
- CutA, Glyceraldehyde dehydrogenase large chain (COG1529; EC 1.2.99.8): GIY23_RS02275 (WP_154075147.1, 817 aa), GIY23_RS05520 (WP_154075668.1, 766 aa), GIY23_RS05680 (WP_154078641.1, 761 aa), GIY23_RS11865 (WP_154076712.1, 776 aa), GIY23_RS14285 (WP_154077116.1, 682 aa), GIY23_RS20520 (WP_154078156.1, 693 aa)
- CutB, Glyceraldehyde dehydrogenase medium chain (COG1319; EC 1.2.99.8): GIY23_RS02280 (WP_154075148.1, 284 aa), GIY23_RS05530 (WP_154075670.1, 295 aa), GIY23_RS11850 (WP_154076709.1, 293 aa), GIY23_RS14290 (WP_154077117.1, 332 aa), GIY23_RS20515 (WP_154078155.1, 329 aa)
- CutC, Glyceraldehyde dehydrogenase small chain (COG2080; EC 1.2.99.8): GIY23_RS02270 (WP_154075146.1, 177 aa), GIY23_RS05525 (WP_154075669.1, 151 aa), GIY23_RS05685 (WP_154075694.1, 158 aa), GIY23_RS11855 (WP_154076710.1, 159 aa), GIY23_RS14295 (WP_154077118.1, 180 aa), GIY23_RS20510 (WP_154078154.1, 166 aa)
- GarK, Glycerate 2-kinase (COG1929; EC 2.7.1.165): GIY23_RS00340 (WP_154074838.1, 381 aa), GIY23_RS11895 (WP_154076717.1, 387 aa), GIY23_RS15365 (WP_154077293.1, 375 aa), GIY23_RS19910 (WP_228717411.1, 373 aa)
Not found in this genome: GntK (COG3265), GckA (COG2379)
